Menaquinone biosynthesis in Rhodococcus koreensis

Class: Quinol/quinone metabolism. Proteins placed by automatic annotation (unreviewed entries).

Sub-pathway: menaquinol from 1,4-dihydroxy-2-naphthoate
Step 1 of 2: 1,4-dihydroxy-2-naphthoate polyprenyltransferase (EC 2.5.1.74). Genes: menA (SAMN04490239_7448, A0A1H4Z4N9)
  an all-trans-polyprenyl diphosphate + 1,4-dihydroxy-2-naphthoate + H(+) = a 2-demethylmenaquinol + CO2 + diphosphate [RHEA:26478]
Step 2 of 2: demethylmenaquinone methyltransferase (EC 2.1.1.163). Genes: menG (SAMN04490239_7476, A0A1H4Z418)
  a 2-demethylmenaquinol + S-adenosyl-L-methionine = a menaquinol + S-adenosyl-L-homocysteine + H(+) [RHEA:42640]

Not placed at a step:
Member: o-succinylbenzoate synthase (EC 4.2.1.113). Genes: menC (SAMN04490239_7468, A0A1H4Z5A8)
  (1R,6R)-6-hydroxy-2-succinyl-cyclohexa-2,4-diene-1-carboxylate = 2-succinylbenzoate + H2O [RHEA:10196]
Member: 2-succinyl-5-enolpyruvyl-6-hydroxy-3-cyclohexene-1-carboxylic-acid synthase (EC 2.2.1.9). Genes: menD (SAMN04490239_7472, A0A1H4Z5J8)
  isochorismate + 2-oxoglutarate + H(+) = 5-enolpyruvoyl-6-hydroxy-2-succinyl-cyclohex-3-ene-1-carboxylate + CO2 [RHEA:25593]
Member: 1,4-dihydroxy-2-naphthoyl-CoA synthase (EC 4.1.3.36). Genes: menB (SAMN04490239_6592, A0A1H4XHM9), menB (SAMN04490239_6603, A0A1H4XII1), menB (SAMN04490239_6744, A0A1H4XV02), menB (SAMN04490239_7466, A0A1H4Z5W1)
  2-succinylbenzoyl-CoA + H(+) = 1,4-dihydroxy-2-naphthoyl-CoA + H2O [RHEA:26562]
